Organism: Flavobacterium fluvii. Proteins placed by automatic annotation (unreviewed entries).

Sub-pathway: 5-aminolevulinate from L-glutamyl-tRNA(Glu)
Step 1 of 2: glutamyl-tRNA reductase (EC 1.2.1.70). Genes: hemA (SAMN05443549_101496, A0A1M5EUW7)
  (S)-4-amino-5-oxopentanoate + tRNA(Glu) + NADP(+) = L-glutamyl-tRNA(Glu) + NADPH + H(+) [RHEA:12344]
Step 2 of 2: glutamate-1-semialdehyde 2,1-aminomutase (EC 5.4.3.8). Genes: hemL (SAMN05443549_10336, A0A1M5ID11)
  (S)-4-amino-5-oxopentanoate = 5-aminolevulinate [RHEA:14265]

Sub-pathway: coproporphyrinogen-III from 5-aminolevulinate
Step 1 of 4: porphobilinogen synthase (EC 4.2.1.24). Genes: SAMN05443549_101490 (A0A1M5EUC5)
  2 5-aminolevulinate = porphobilinogen + 2 H2O + H(+) [RHEA:24064]
Step 4 of 4: uroporphyrinogen decarboxylase (EC 4.1.1.37). Genes: hemE (SAMN05443549_101493, A0A1M5EV72)
  uroporphyrinogen III + 4 H(+) = coproporphyrinogen III + 4 CO2 [RHEA:19865]

Sub-pathway: protoporphyrinogen-IX from coproporphyrinogen-III (AdoMet route)
Step 1 of 1: coproporphyrinogen dehydrogenase (EC 1.3.98.3). Genes: SAMN05443549_105195 (A0A1M5LHV4)
  coproporphyrinogen III + 2 S-adenosyl-L-methionine = protoporphyrinogen IX + 2 5'-deoxyadenosine + 2 L-methionine + 2 CO2 [RHEA:15425]

Sub-pathway: protoporphyrin-IX from protoporphyrinogen-IX
Step 1 of 1. Genes: SAMN05443549_101499 (A0A1M5EVJ1)
  protoporphyrinogen IX + 3 A = protoporphyrin IX + 3 AH2 [RHEA:62000]
Step 1 of 1: protoporphyrinogen IX dehydrogenase (quinone) (EC 1.3.5.3). Genes: hemG (SAMN05443549_10547, A0A1M5L2E5)
  protoporphyrinogen IX + 3 a quinone = protoporphyrin IX + 3 a quinol [RHEA:65032]
  protoporphyrinogen IX + 3 a ubiquinone = protoporphyrin IX + 3 a ubiquinol [RHEA:63936]
  protoporphyrinogen IX + 3 a menaquinone = protoporphyrin IX + 3 a menaquinol [RHEA:27409]

Pathway: protoporphyrin-IX biosynthesis (porphyrin-containing compound metabolism) in Flavobacterium fluvii.
